S-adenosylmethioninamine biosynthesis in Scytalidium lignicola

Class: Amine and polyamine biosynthesis. Proteins placed by automatic annotation (unreviewed entries).

Other members. Genes: B7463_g4808 (A0A3E2HDL4)
